Folate biosynthesis - Sporosarcina pasteurii
KEGG pathway spae00790
Organism: Sporosarcina pasteurii (Prokaryotes > Bacteria > Bacilli > Sporosarcina)
Derived from the reference map by orthology, which does not show that the pathway is active here.
Class: Metabolism > Metabolism of cofactors and vitamins

## Tetrahydrofolate biosynthesis, GTP => THF (module M00126, complete in this genome)
(1) GTP => Formamidopyrimidine nucleoside triphosphate. GTP + H2O <=> Formamidopyrimidine nucleoside triphosphate (R00428, EC 3.5.4.16). Catalysed by GTP cyclohydrolase IA: folE (E2C16_07475).
(2) Formamidopyrimidine nucleoside triphosphate => 2,5-Diaminopyrimidine nucleoside triphosphate. Formamidopyrimidine nucleoside triphosphate + H2O <=> 2,5-Diaminopyrimidine nucleoside triphosphate + Formate (R05046, EC 3.5.4.16). Catalysed by GTP cyclohydrolase IA: folE.
(3) 2,5-Diaminopyrimidine nucleoside triphosphate <=> 2,5-Diamino-6-(5'-triphosphoryl-3',4'-trihydroxy-2'-oxopentyl)-amino-4-oxopyrimidine (R05048, EC 3.5.4.16). Catalysed by GTP cyclohydrolase IA: folE.
(4) 2,5-Diamino-6-(5'-triphosphoryl-3',4'-trihydroxy-2'-oxopentyl)-amino-4-oxopyrimidine => 7,8-Dihydroneopterin 3'-triphosphate. 7,8-Dihydroneopterin 3'-triphosphate + H2O <=> 2,5-Diamino-6-(5'-triphosphoryl-3',4'-trihydroxy-2'-oxopentyl)-amino-4-oxopyrimidine (R04639, EC 3.5.4.16). Catalysed by GTP cyclohydrolase IA: folE.
(5) 7,8-Dihydroneopterin 3'-triphosphate => Dihydroneopterin phosphate. Reaction R04638. No gene is listed for this step.
(6) Dihydroneopterin phosphate => 7,8-Dihydroneopterin. Reaction R04621. No gene is listed for this step.
* Alternative to steps 5-6: 7,8-Dihydroneopterin 3'-triphosphate => 7,8-Dihydroneopterin. 7,8-Dihydroneopterin 3'-triphosphate + 3 H2O <=> 7,8-Dihydroneopterin + 3 Orthophosphate (R04620, EC 3.1.3.1). Catalysed by alkaline phosphatase: E2C16_04065.
(7) 7,8-Dihydroneopterin => 6-(Hydroxymethyl)-7,8-dihydropterin. 7,8-Dihydroneopterin <=> Glycolaldehyde + 6-(Hydroxymethyl)-7,8-dihydropterin (R03504, EC 4.1.2.25). Catalysed by 7,8-dihydroneopterin aldolase/epimerase/oxygenase: folB (E2C16_12880).
(8) 6-(Hydroxymethyl)-7,8-dihydropterin => 6-Hydroxymethyl-7,8-dihydropterin diphosphate. ATP + 6-(Hydroxymethyl)-7,8-dihydropterin <=> AMP + 6-Hydroxymethyl-7,8-dihydropterin diphosphate (R03503, EC 2.7.6.3). Catalysed by 2-amino-4-hydroxy-6-hydroxymethyldihydropteridine diphosphokinase: folK (E2C16_12875).
(9) From the product of step 7: 6-(Hydroxymethyl)-7,8-dihydropterin => Dihydropteroate. 6-(Hydroxymethyl)-7,8-dihydropterin + 4-Aminobenzoate <=> Dihydropteroate + H2O (R03066, EC 2.5.1.15). Catalysed by dihydropteroate synthase: folP (E2C16_12885).
(10) From the product of step 8: 6-Hydroxymethyl-7,8-dihydropterin diphosphate => Dihydropteroate. 6-Hydroxymethyl-7,8-dihydropterin diphosphate + 4-Aminobenzoate <=> Diphosphate + Dihydropteroate (R03067, EC 2.5.1.15). Catalysed by dihydropteroate synthase: folP.
(11) Dihydropteroate => Dihydrofolate. ATP + Dihydropteroate + L-Glutamate <=> ADP + Orthophosphate + Dihydrofolate (R02237, EC 6.3.2.12, 6.3.2.17). Catalysed by dihydrofolate synthase / folylpolyglutamate synthase: E2C16_04800.
(12) Dihydrofolate <=> Tetrahydrofolate. Tetrahydrofolate + NAD+ <=> Dihydrofolate + NADH + H+ (R00936, EC 1.5.1.3). Catalysed by dihydrofolate reductase: E2C16_05325. Alternatively: Tetrahydrofolate + NADP+ <=> Dihydrofolate + NADPH + H+ (R00939, EC 1.5.1.3). Catalysed by dihydrofolate reductase: E2C16_05325.

## PreQ1 biosynthesis, GTP => 7-Aminomethyl-7-deazaguanine (module M00988, complete in this genome)
(1) GTP => Formamidopyrimidine nucleoside triphosphate. Reaction R00428 (folE), as in step 1 of module M00126.
(2) Formamidopyrimidine nucleoside triphosphate => 2,5-Diaminopyrimidine nucleoside triphosphate. Reaction R05046 (folE), as in step 2 of module M00126.
(3) 2,5-Diaminopyrimidine nucleoside triphosphate => 2,5-Diamino-6-(5'-triphosphoryl-3',4'-trihydroxy-2'-oxopentyl)-amino-4-oxopyrimidine. Reaction R05048 (folE), as in step 3 of module M00126.
(4) 2,5-Diamino-6-(5'-triphosphoryl-3',4'-trihydroxy-2'-oxopentyl)-amino-4-oxopyrimidine => 7,8-Dihydroneopterin 3'-triphosphate. Reaction R04639 (folE), as in step 4 of module M00126.
(5) 7,8-Dihydroneopterin 3'-triphosphate => 6-Carboxy-5,6,7,8-tetrahydropterin. 7,8-Dihydroneopterin 3'-triphosphate + H2O <=> 6-Carboxy-5,6,7,8-tetrahydropterin + Acetaldehyde + Triphosphate (R09959, EC 4.1.2.50). Catalysed by 6-pyruvoyltetrahydropterin/6-carboxytetrahydropterin synthase: queD (E2C16_04135).
(6) 6-Carboxy-5,6,7,8-tetrahydropterin => 7-Carboxy-7-carbaguanine. 6-Carboxy-5,6,7,8-tetrahydropterin <=> 7-Carboxy-7-carbaguanine + Ammonia (R10002, EC 4.3.99.3). Catalysed by 7-carboxy-7-deazaguanine synthase: queE (E2C16_04140).
(7) 7-Carboxy-7-carbaguanine => 7-Cyano-7-carbaguanine. 2 ATP + Ammonia + 7-Carboxy-7-carbaguanine <=> 2 AMP + 2 Diphosphate + 7-Cyano-7-carbaguanine (R09978, EC 6.3.4.20). Catalysed by 7-cyano-7-deazaguanine synthase: queC (E2C16_03445).
(8) 7-Cyano-7-carbaguanine => 7-Aminomethyl-7-carbaguanine. 7-Aminomethyl-7-carbaguanine + 2 NADP+ <=> 7-Cyano-7-carbaguanine + 2 NADPH + 2 H+ (R07605, EC 1.7.1.13). Catalysed by 7-cyano-7-deazaguanine reductase: queF (E2C16_03435).

## Further reactions
* GTP => 2,5-Diamino-6-(5-phospho-D-ribosylamino)pyrimidin-4(3H)-one. GTP + 4 H2O <=> Formate + 2,5-Diamino-6-(5-phospho-D-ribosylamino)pyrimidin-4(3H)-one + 2 Orthophosphate (R00425, EC 3.5.4.25). Catalysed by 3,4-dihydroxy 2-butanone 4-phosphate synthase / GTP cyclohydrolase II: E2C16_02220.
* 7,8-Dihydroneopterin 3'-triphosphate => 6-Pyruvoyltetrahydropterin. 7,8-Dihydroneopterin 3'-triphosphate <=> 6-Pyruvoyltetrahydropterin + Triphosphate (R04286, EC 4.2.3.12). Catalysed by 6-pyruvoyltetrahydropterin/6-carboxytetrahydropterin synthase: queD.
* 7,8-Dihydroneopterin => 7,8-Dihydroxanthopterin. 7,8-Dihydroneopterin + Oxygen <=> 7,8-Dihydroxanthopterin + Formate + Glycolaldehyde (R11037, EC 1.13.11.81). Catalysed by 7,8-dihydroneopterin aldolase/epimerase/oxygenase: folB.
* 7,8-Dihydroneopterin <=> 7,8-Dihydromonapterin (R11073, EC 5.1.99.8). Catalysed by 7,8-dihydroneopterin aldolase/epimerase/oxygenase: folB.
* Dihydrofolate <=> Folate. Dihydrofolate + NAD+ <=> Folate + NADH + H+ (R02235, EC 1.5.1.3). Catalysed by dihydrofolate reductase: E2C16_05325.
* Folate => Tetrahydrofolate. Tetrahydrofolate + 2 NAD+ <=> Folate + 2 NADH + 2 H+ (R00937, EC 1.5.1.3). Catalysed by dihydrofolate reductase: E2C16_05325.
* Tetrahydrofolate <=> THF-L-glutamate. ATP + Tetrahydrofolate + L-Glutamate <=> ADP + Orthophosphate + THF-L-glutamate (R00942, EC 6.3.2.17). Catalysed by dihydrofolate synthase / folylpolyglutamate synthase: E2C16_04800.
* Folate => Tetrahydrofolate. Tetrahydrofolate + 2 NADP+ <=> Folate + 2 NADPH + 2 H+ (R00940, EC 1.5.1.3). Catalysed by dihydrofolate reductase: E2C16_05325.
* Dihydrofolate <=> Folate. Dihydrofolate + NADP+ <=> Folate + NADPH + H+ (R02236, EC 1.5.1.3). Catalysed by dihydrofolate reductase: E2C16_05325.
* 7,8-Dihydrobiopterin => Tetrahydrobiopterin. Tetrahydrobiopterin + NADP+ <=> 7,8-Dihydrobiopterin + NADPH + H+ (R11765, EC 1.5.1.3). Catalysed by dihydrofolate reductase: E2C16_05325.
* 4-Amino-4-deoxychorismate => 4-Aminobenzoate. 4-Amino-4-deoxychorismate <=> 4-Aminobenzoate + Pyruvate (R05553, EC 4.1.3.38). Catalysed by 4-amino-4-deoxychorismate lyase: pabC (E2C16_12890).
* Chorismate => 4-Amino-4-deoxychorismate. Chorismate + 2 L-Glutamine + H2O <=> 4-Amino-4-deoxychorismate + 2 L-Glutamate + Ammonia (R12939, EC 2.6.1.123). Catalysed by 4-amino-4-deoxychorismate synthase (2-amino-4-deoxychorismate-forming) component I: E2C16_12895.
* THF-polyglutamate <=> THF-polyglutamate. ATP + THF-polyglutamate(n) + L-Glutamate <=> ADP + Orthophosphate + THF-polyglutamate(n+1) (R04241, EC 6.3.2.17). Catalysed by dihydrofolate synthase / folylpolyglutamate synthase: E2C16_04800.

## Compounds on the reference map, across all species
GTP; Tetrahydrofolate; 5-Phospho-alpha-D-ribose 1-diphosphate; 4-Hydroxybenzoate; Chorismate; Glycolaldehyde; Dihydrobiopterin; Tetrahydrobiopterin; Dihydrofolate; Folate; 4-Aminobenzoate; Sepiapterin; Dihydropteroate; 5,6,7,8-Tetrahydromethanopterin; 6-(Hydroxymethyl)-7,8-dihydropterin; 2,5-Diamino-6-(5-phospho-D-ribosylamino)pyrimidin-4(3H)-one; Pyrimidodiazepine; 7,8-Dihydrobiopterin; THF-polyglutamate; 6-Pyruvoyltetrahydropterin; 6-Lactoyl-5,6,7,8-tetrahydropterin; 6-Hydroxymethyl-7,8-dihydropterin diphosphate; 7,8-Dihydroneopterin; 7,8-Dihydroneopterin 3'-triphosphate; Formamidopyrimidine nucleoside triphosphate; 2,5-Diaminopyrimidine nucleoside triphosphate; Molybdopterin; Dihydroneopterin phosphate; Neopterin; 7,8-Dihydromethanopterin; 2,5-Diamino-6-(5'-triphosphoryl-3',4'-trihydroxy-2'-oxopentyl)-amino-4-oxopyrimidine; Biopterin; THF-L-glutamate; 4-Amino-4-deoxychorismate; 4a-Hydroxytetrahydrobiopterin; 7-Cyano-7-carbaguanine; 7-Aminomethyl-7-carbaguanine; Molybdoenzyme molybdenum cofactor; Precursor Z; Tetrahydrosarcinapterin; Adenylated molybdopterin; Guanylyl molybdenum cofactor; 6-Carboxy-5,6,7,8-tetrahydropterin; 7-Carboxy-7-carbaguanine; L-threo-Tetrahydrobiopterin; 4-(beta-D-Ribofuranosyl)aniline 5'-phosphate; N-[(7,8-Dihydropterin-6-yl)methyl]-4-(beta-D-ribofuranosyl)aniline 5'-phosphate; 7,8-Dihydroneopterin 2'-phosphate; 7,8-Dihydroneopterin 2',3'-cyclic phosphate; 5,6,7,8-Tetrahydromonapterin; 7,8-Dihydromonapterin; 7,8-Dihydroxanthopterin; 7,8-Dihydromonapterin 3'-triphosphate; 4-(beta-D-Ribofuranosyl)phenol 5'-phosphate; (8S)-3',8-Cyclo-7,8-dihydroguanosine 5'-triphosphate; Cytidylyl molybdenum cofactor; Thio-molybdenum cofactor; 6-(1'-Hydroxy-2'-oxopropyl)-tetrahydropterin

## Modules complete in this genome
* Tetrahydrofolate biosynthesis, GTP => THF (M00126)
* PreQ1 biosynthesis, GTP => 7-Aminomethyl-7-deazaguanine (M00988)

## Related pathways
* Purine metabolism; Benzoate degradation; Phenylalanine, tyrosine and tryptophan biosynthesis; One carbon pool by folate; Methane metabolism
